A KEGG organism pathway
Organism: Bacteroides difficilis (Prokaryotes > Bacteria > Bacteroidota > Bacteroides)
The steps and any description are KEGG's general ones. This genome's genes are matched to them by orthology.
Only part of this genome's gene assignments is listed here.

## Reactions
- Enzyme N6-(dihydrolipoyl)lysine => Enzyme N6-(lipoyl)lysine. Enzyme N6-(dihydrolipoyl)lysine + NAD+ <=> Enzyme N6-(lipoyl)lysine + NADH + H+ (R07618, EC 1.8.1.4). Catalysed by dihydrolipoyl dehydrogenase: lpdA (ACNOGP_04080), lpdA (ACNOGP_18765).
- (R)-Methylmalonyl-CoA <=> Succinyl-CoA (R00833, EC 5.4.99.2). Catalysed by methylmalonyl-CoA mutase: scpA (ACNOGP_21645), mutA (ACNOGP_21650).

The pathway described above: Valine, leucine and isoleucine degradation - Bacteroides difficilis
KEGG pathway bds00280
Class: Metabolism > Amino acid metabolism
